MapMan bin: Protein modification > phosphorylation > CMGC protein kinase superfamily > CDK protein kinase families > protein kinase (CDKB)
Species: Beta vulgaris subsp. vulgaris
Database: MapMan bin assignment (MapMan store resource 534)
Identifier: 18.4.3.1.2
Parent bin: Protein modification > phosphorylation > CMGC protein kinase superfamily > CDK protein kinase families

Genes assigned to this bin (2):
- bv9_225480_kcss
- bv1_013800_omfh
